Pathway: Phagosome - Clarias gariepinus (North African catfish)
KEGG pathway cgar04145
Organism: Clarias gariepinus (North African catfish) (Eukaryotes > Animals > Fishes > Siluriformes)
Genes are placed on KEGG's reference pathway by orthology. The organism may not use every step.
Class: Cellular Processes > Transport and catabolism

## Interactions and regulation (reference wiring, genes placed by orthology)
The complex of eea1 + rab5ab group (rab5ab, rab5aa, rab5b, rab5c, 128541202 [RAB5C]) binds pik3c3.
The complex of dync1h1 group (dync1h1, dync2h1, dync1i1a, dync1i1, dync1i2a, dync1i2b) + rab7a/rab7b/128526379 [RAB7A] + rilp binds the complex of 128510102 [TUBA]/128532750 [TUBA] + tubb5/tubb1/tubb2b.
128510102 [TUBA]/128532750 [TUBA] binds tubb5/tubb1/tubb2b.

## Genes
pik3c3 (128527815): phosphatidylinositol 3-kinase [K00914; EC 2.7.1.137]
pikfyve (128523950): 1-phosphatidylinositol-3-phosphate 5-kinase [K00921; EC 2.7.1.150]
pik3cd (128510281): phosphatidylinositol-4,5-bisphosphate 3-kinase catalytic subunit alpha/beta/delta [K00922; EC 2.7.1.153]
zgc:158659 (128510418): phosphatidylinositol-4,5-bisphosphate 3-kinase catalytic subunit alpha/beta/delta [K00922; EC 2.7.1.153]
pik3cb (128513009): phosphatidylinositol-4,5-bisphosphate 3-kinase catalytic subunit alpha/beta/delta [K00922; EC 2.7.1.153]
pik3ca (128542817): phosphatidylinositol-4,5-bisphosphate 3-kinase catalytic subunit alpha/beta/delta [K00922; EC 2.7.1.153]
alpl (128511094): (RefSeq) alkaline phosphatase, tissue-nonspecific isozyme [K01077; EC 3.1.3.1]
alp3 (128532645): (RefSeq) alkaline phosphatase, tissue-nonspecific isozyme [K01077; EC 3.1.3.1]
alpi.1 (128542574): (RefSeq) alkaline phosphatase, intestinal, tandem duplicate 1 [K01077; EC 3.1.3.1]
alpi.2 (128542844): (RefSeq) intestinal-type alkaline phosphatase [K01077; EC 3.1.3.1]
ctsba (128535684): cathepsin B [K01363; EC 3.4.22.1]
ctsla (128509163): (RefSeq) cathepsin La [K01365; EC 3.4.22.15]
128535420: procathepsin L-like [K01365; EC 3.4.22.15]
128535421: procathepsin L-like [K01365; EC 3.4.22.15]
128535422: procathepsin L-like [K01365; EC 3.4.22.15]
128535423: procathepsin L-like [K01365; EC 3.4.22.15]
128535424: procathepsin L-like [K01365; EC 3.4.22.15]
128535425: digestive cysteine proteinase 2-like [K01365; EC 3.4.22.15]
128535428: procathepsin L-like [K01365; EC 3.4.22.15]
cts12 (128542639): (RefSeq) procathepsin L [K01365; EC 3.4.22.15]
ctss1 (128515967): cathepsin S, ortholog 1 [K01368; EC 3.4.22.27]
128515978: cathepsin D [K01379; EC 3.4.23.5]
ctsd (128527584): cathepsin D [K01379; EC 3.4.23.5]
dnm1b (128509482): dynamin 1/3 [K01528; EC 3.6.5.5]
dnm1a (128512134): dynamin 1/3 [K01528; EC 3.6.5.5]
dnm3a (128514663): dynamin 1/3 [K01528; EC 3.6.5.5]
dnm3b (128542793): dynamin 1/3 [K01528; EC 3.6.5.5]
atp6v1h (128519277): V-type H+-transporting ATPase subunit H [K02144]
atp6v1ab (128514294): V-type H+-transporting ATPase subunit A [K02145; EC 7.1.2.2]
atp6v0d1 (128519469): V-type H+-transporting ATPase subunit d [K02146]
atp6v1b2b (128505692): V-type H+-transporting ATPase subunit B [K02147]
atp6v1b2a (128535612): V-type H+-transporting ATPase subunit B [K02147]
atp6v1c1a (128514447): V-type H+-transporting ATPase subunit C [K02148]
atp6v1c1b (128516097): V-type H+-transporting ATPase subunit C [K02148]
atp6v1c2 (128535497): V-type H+-transporting ATPase subunit C [K02148]
atp6v1d (128514657): V-type H+-transporting ATPase subunit D [K02149]
atp6v1e1a (128531522): V-type H+-transporting ATPase subunit E [K02150]
atp6v1e1b (128533968): V-type H+-transporting ATPase subunit E [K02150]
atp6v1f (128534334): V-type H+-transporting ATPase subunit F [K02151]
atp6v1g1 (128511779): V-type H+-transporting ATPase subunit G [K02152]
atp6v0e1 (128506624): V-type H+-transporting ATPase subunit e [K02153]
atp6v0e2 (128512767): V-type H+-transporting ATPase subunit e [K02153]
atp6v0a2a (128505461): V-type H+-transporting ATPase subunit a [K02154]
atp6v0a2b (128509258): V-type H+-transporting ATPase subunit a [K02154]
atp6v0a1b (128514441): V-type H+-transporting ATPase subunit a [K02154]
tcirg1b (128531543): V-type H+-transporting ATPase subunit a [K02154]
atp6v0a1a (128544345): V-type H+-transporting ATPase subunit a [K02154]
atp6v0cb (128520397): V-type H+-transporting ATPase 16kDa proteolipid subunit [K02155]
atp6v0ca (128545018): V-type H+-transporting ATPase 16kDa proteolipid subunit [K02155]
pik3r1 (128512005): phosphoinositide-3-kinase regulatory subunit alpha/beta/delta [K02649]
pik3r3b (128526368): phosphoinositide-3-kinase regulatory subunit alpha/beta/delta [K02649]
atp6v0b (128529260): V-type H+-transporting ATPase 21kDa proteolipid subunit [K03661]
atp6ap1a (128510583): V-type H+-transporting ATPase S1 subunit [K03662]
atp6ap1b (128510590): V-type H+-transporting ATPase S1 subunit [K03662]
128506541: complement C3-like [K03990]
128544487: mannose-binding lectin [K03991]
128541292: Ras-related C3 botulinum toxin substrate 1 [K04392]
rac1b (128544162): Ras-related C3 botulinum toxin substrate 1 [K04392]
dctn1a (128508649): dynactin 1 [K04648]
dctn1b (128528647): dynactin 1 [K04648]
thbs4b (128507278): thrombospondin 2/3/4/5 [K04659]
thbs2a (128508493): thrombospondin 2/3/4/5 [K04659]
thbs4a (128509108): thrombospondin 2/3/4/5 [K04659]
thbs3b (128515906): thrombospondin 2/3/4/5 [K04659]
thbs3a (128520376): thrombospondin 2/3/4/5 [K04659]
thbs2b (128541130): thrombospondin 2/3/4/5 [K04659]
comp (128543025): thrombospondin 2/3/4/5 [K04659]
cftr (128528124): cystic fibrosis transmembrane conductance regulator [K05031; EC 5.6.1.6]
tlr1 (128544557): toll-like receptor 1 [K05398]
tap1 (128514224): ATP-binding cassette, subfamily B (MDR/TAP), member 2 [K05653; EC 7.4.2.14]
128506755: ATP-binding cassette, subfamily B (MDR/TAP), member 3 [K05654; EC 7.4.2.14]
tap2t (128541132): ATP-binding cassette, subfamily B (MDR/TAP), member 3 [K05654; EC 7.4.2.14]
actb1 (128506450): actin beta/gamma 1 [K05692]
actb2 (128518866): actin beta/gamma 1 [K05692]
128513116: integrin beta 1 [K05719]
itgb1a (128520101): integrin beta 1 [K05719]
syk (128545536): spleen tyrosine kinase [K05855; EC 2.7.10.2]
cd36 (128534257): CD36 antigen [K06259]
itgb2 (128524067): integrin beta 2 [K06464]
itga2.2 (128545646): integrin alpha 2 [K06481]
itga5 (128510443): integrin alpha 5 [K06484]
itgav (128523761): integrin alpha V [K06487]
itgb3b (128540961): integrin beta 3 [K06493]
itgb3a (128544856): integrin beta 3 [K06493]
cd63 (128510430): CD63 antigen [K06497]
128512757: high affinity immunoglobulin gamma Fc receptor I [K06498]
lamp1a (128506271): lysosomal-associated membrane protein 1/2 [K06528]
lamp1b (128523743): lysosomal-associated membrane protein 1/2 [K06528]
itgb5 (128524061): integrin beta 5 [K06588]
128506911: major histocompatibility complex class I-related gene protein-like [K06751]
128509133: BOLA class I histocompatibility antigen, alpha chain BL3-6-like [K06751]
128509134: patr class I histocompatibility antigen, B-1 alpha chain-like [K06751]
128509135: DLA class I histocompatibility antigen, A9/A9 alpha chain-like isoform X1 [K06751]
128509136: BOLA class I histocompatibility antigen, alpha chain BL3-6-like [K06751]
128509137: BOLA class I histocompatibility antigen, alpha chain BL3-7-like isoform X1 [K06751]
128509139: BOLA class I histocompatibility antigen, alpha chain BL3-7-like [K06751]
128509142: BOLA class I histocompatibility antigen, alpha chain BL3-7-like [K06751]
128509146: major histocompatibility complex class I-related gene protein-like isoform X1 [K06751]
128509173: BOLA class I histocompatibility antigen, alpha chain BL3-7-like [K06751]
128509174: class I histocompatibility antigen, Gogo-B*0201 alpha chain-like isoform X1 [K06751]
128509175: BOLA class I histocompatibility antigen, alpha chain BL3-7-like [K06751]
128509176: H-2 class I histocompatibility antigen, Q9 alpha chain-like isoform X1 [K06751]
128509181: class I histocompatibility antigen, F10 alpha chain-like [K06751]
128509182: H-2 class I histocompatibility antigen, Q9 alpha chain-like [K06751]
128509184: patr class I histocompatibility antigen, B-1 alpha chain-like [K06751]
128509186: patr class I histocompatibility antigen, B-1 alpha chain-like [K06751]
128509188: class I histocompatibility antigen, F10 alpha chain-like [K06751]
128509190: H-2 class I histocompatibility antigen, Q9 alpha chain-like [K06751]
128509191: BOLA class I histocompatibility antigen, alpha chain BL3-7-like [K06751]
128509193: class I histocompatibility antigen, F10 alpha chain-like [K06751]
128509195: BOLA class I histocompatibility antigen, alpha chain BL3-7-like [K06751]
128509206: BOLA class I histocompatibility antigen, alpha chain BL3-7-like [K06751]
128509207: BOLA class I histocompatibility antigen, alpha chain BL3-7-like [K06751]
128509208: BOLA class I histocompatibility antigen, alpha chain BL3-7-like [K06751]
128509209: class I histocompatibility antigen, F10 alpha chain-like [K06751]
128509210: BOLA class I histocompatibility antigen, alpha chain BL3-7-like [K06751]
128509322: patr class I histocompatibility antigen, B-1 alpha chain-like [K06751]
128509379: H-2 class I histocompatibility antigen, Q9 alpha chain-like [K06751]
128509413: BOLA class I histocompatibility antigen, alpha chain BL3-7-like isoform X1 [K06751]
128509416: H-2 class I histocompatibility antigen, alpha chain-like isoform X1 [K06751]
128509417: BOLA class I histocompatibility antigen, alpha chain BL3-7-like isoform X1 [K06751]
128509418: BOLA class I histocompatibility antigen, alpha chain BL3-7-like [K06751]
128509421: BOLA class I histocompatibility antigen, alpha chain BL3-7-like isoform X1 [K06751]
128509546: BOLA class I histocompatibility antigen, alpha chain BL3-6-like [K06751]
128509716: class I histocompatibility antigen, F10 alpha chain-like [K06751]
128509717: popy class I histocompatibility antigen, alpha chain E-like [K06751]
128509723: BOLA class I histocompatibility antigen, alpha chain BL3-7-like [K06751]
128509733: BOLA class I histocompatibility antigen, alpha chain BL3-7-like [K06751]
128509736: BOLA class I histocompatibility antigen, alpha chain BL3-7-like [K06751]
128509746: BOLA class I histocompatibility antigen, alpha chain BL3-6-like [K06751]
128509748: uncharacterized protein LOC128509748 [K06751]
128509750: H-2 class I histocompatibility antigen, Q8 alpha chain-like [K06751]
128509755: H-2 class I histocompatibility antigen, Q10 alpha chain-like [K06751]
128509760: H-2 class I histocompatibility antigen, K-D alpha chain-like [K06751]
128509762: major histocompatibility complex class I-related gene protein-like [K06751]
128509800: class I histocompatibility antigen, F10 alpha chain-like [K06751]
128515735: major histocompatibility complex class I-related gene protein-like [K06751]
128515736: class I histocompatibility antigen, F10 alpha chain-like isoform X1 [K06751]
128515739: major histocompatibility complex class I-related gene protein-like [K06751]
128530033: H-2 class II histocompatibility antigen, A-U alpha chain-like [K06752]
128530194: H-2 class II histocompatibility antigen, A-R alpha chain-like isoform X1 [K06752]
128530505: HLA class II histocompatibility antigen, DR beta 4 chain-like [K06752]
sec61g (128514065): protein transport protein SEC61 subunit gamma and related proteins [K07342]
128525976: protein transport protein SEC61 subunit gamma and related proteins [K07342]
128510102: tubulin alpha-1A chain-like [K07374]
128532750: tubulin alpha chain-like isoform X1 [K07374]
tubb5 (128520406): tubulin beta-5 chain [K07375]
tubb1 (128526631): tubulin beta-1 chain [K07375]
tubb2b (128529895): tubulin beta-2b chain [K07375]
rac2 (128544400): Ras-related C3 botulinum toxin substrate 2 [K07860]
rab27a (128528071): Ras-related protein Rab-27A [K07885]
rab27b (128507389): Ras-related protein Rab-27B [K07886]
rab5ab (128514131): Ras-related protein Rab-5A [K07887]
rab5aa (128516203): Ras-related protein Rab-5A [K07887]
rab5b (128524363): Ras-related protein Rab-5B [K07888]
128541202: Ras-related protein Rab-5C [K07889]
rab5c (128544439): Ras-related protein Rab-5C [K07889]
rab7a (128511128): Ras-related protein Rab-7A [K07897; EC 3.6.5.2]
128526379: Ras-related protein Rab-7A [K07897; EC 3.6.5.2]
rab7b (128530087): Ras-related protein Rab-7A [K07897; EC 3.6.5.2]
cyba (128528352): cytochrome b-245, alpha polypeptide [K08009]
ncf2 (128531289): neutrophil cytosolic factor 2 [K08010]
ncf1 (128511858): neutrophil cytosolic factor 1 [K08011]
ncf4 (128518736): neutrophil cytosolic factor 4 [K08012]
canx (128531548): calnexin [K08054]
si:ch211-274f20.2 (128531751): calnexin [K08054]
calr3b (128513173): calreticulin [K08057]
calr (128530643): calreticulin [K08057]
calr3a (128543364): calreticulin [K08057]
pik3r4 (128519970): phosphoinositide-3-kinase, regulatory subunit 4 [K08333; EC 2.7.11.1]
becn1 (128517180): beclin [K08334]
atg12 (128520447): ubiquitin-like protein ATG12 [K08336]
atg7 (128511671): ubiquitin-like modifier-activating enzyme ATG7 [K08337]
atg5 (128513183): autophagy-related protein 5 [K08339]
128512156: GABA(A) receptor-associated protein [K08341]
zgc:92606 (128520909): GABA(A) receptor-associated protein [K08341]
gabarapb (128526816): GABA(A) receptor-associated protein [K08341]
gabarapl2 (128532355): GABA(A) receptor-associated protein [K08341]
atg4da (128506630): cysteine protease ATG4 [K08342; EC 3.4.22.-]
128516030: cysteine protease ATG4 [K08342; EC 3.4.22.-]
atg4a (128517070): cysteine protease ATG4 [K08342; EC 3.4.22.-]
atg4c (128526101): cysteine protease ATG4 [K08342; EC 3.4.22.-]
atg4b (128526609): cysteine protease ATG4 [K08342; EC 3.4.22.-]
atg3 (128526547): ubiquitin-like-conjugating enzyme ATG3 [K08343]
stx7l (128516221): syntaxin 7 [K08488]
stx18 (128544115): syntaxin 18 [K08492]
128535659: synaptosomal-associated protein 23 [K08508]
vamp7 (128531752): vesicle-associated membrane protein 7 [K08515]
sec22bb (128529751): vesicle transport protein SEC22 [K08517]
sec61b (128513936): protein transport protein SEC61 subunit beta [K09481]
m6pr (128519749): cation-dependent mannose-6-phosphate receptor [K10089]
tlr2 (128506243): toll-like receptor 2 [K10159]
tlr18 (128520646): toll-like receptor 2 [K10159]
128534001: toll-like receptor 6 [K10169]
dync1h1 (128535853): dynein cytoplasmic 1 heavy chain [K10413]
dync2h1 (128533008): dynein cytoplasmic 2 heavy chain [K10414]
dync1i1a (128519395): dynein cytoplasmic 1 intermediate chain [K10415]
dync1i1 (128520288): dynein cytoplasmic 1 intermediate chain [K10415]
dync1i2a (128523987): dynein cytoplasmic 1 intermediate chain [K10415]
dync1i2b (128526612): dynein cytoplasmic 1 intermediate chain [K10415]
dync2li1 (128528701): dynein cytoplasmic 2 light intermediate chain [K10417]
dynll2b (128508069): dynein light chain LC8-type [K10418]
dynll1 (128530091): dynein light chain LC8-type [K10418]
dynll2a (128533368): dynein light chain LC8-type [K10418]
dynlrb1 (128511694): dynein light chain roadblock-type [K10419]
dynlrb2 (128545471): dynein light chain roadblock-type [K10419]
dynlt3 (128519088): dynein light chain Tctex-type 1/3 [K10420]
dctn2 (128526120): dynactin 2 [K10424]
dctn3 (128520446): dynactin 3 [K10425]
dctn4 (128508056): dynactin 4 [K10426]
dctn5 (128545090): dynactin 5 [K10427]
dctn6 (128508656): dynactin 6 [K10428]
map1lc3a (128511366): microtubule-associated protein 1 light chain [K10435]
map1lc3b (128531605): microtubule-associated protein 1 light chain [K10435]
map1lc3cl (128531965): microtubule-associated protein 1 light chain [K10435]
map1lc3c (128543168): microtubule-associated protein 1 light chain [K10435]
sec61a1a (128526769): protein transport protein SEC61 subunit alpha [K10956]
sec61a1b (128526770): protein transport protein SEC61 subunit alpha [K10956]
anpepb.1 (128532317): aminopeptidase N [K11140; EC 3.4.11.2]
anpepa (128543178): aminopeptidase N [K11140; EC 3.4.11.2]
hgs (128518627): hepatocyte growth factor-regulated tyrosine kinase substrate [K12182]
eea1 (128527751): early endosome antigen 1 [K12478]
nos1 (128509765): nitric-oxide synthase, brain [K13240; EC 1.14.13.39]
stx4 (128541603): syntaxin 4 [K13502]
vamp1a (128515785): vesicle-associated membrane protein 2 [K13504]
vamp2 (128545493): vesicle-associated membrane protein 2 [K13504]
vamp3 (128511323): vesicle-associated membrane protein 3 [K13505]
stx12l (128519731): syntaxin 12/13 [K13813]
coro1a (128544495): coronin-1A [K13882]
rilp (128533194): Rab-interacting lysosomal protein [K13883]
marco (128524100): macrophage receptor with collagenous structure [K13884]
scarb1 (128545750): scavenger receptor class B, member 1 [K13885]
actr10 (128514665): actin-related protein 10 [K16576]
thbs1b (128514945): thrombospondin 1 [K16857]
128535563: thrombospondin 1 [K16857]
atg16l1 (128533163): autophagy-related protein 16-1 [K17890]
rubcn (128542531): run domain Beclin-1 interacting and cysteine-rich containing protein [K19330]
rabgef1 (128505454): Rab5 GDP/GTP exchange factor [K20131]
128509724: Rab5 GDP/GTP exchange factor [K20131]
rabgef1l (128513313): Rab5 GDP/GTP exchange factor [K20131]
osbpl2b (128510479): oxysterol-binding protein-related protein 1/2 [K20174]
osbpl2a (128510577): oxysterol-binding protein-related protein 1/2 [K20174]
128515734: oxysterol-binding protein-related protein 1/2 [K20174]
128522540: oxysterol-binding protein-related protein 1/2 [K20174]
osbpl1a (128542631): oxysterol-binding protein-related protein 1/2 [K20174]
vps11 (128505414): vacuolar protein sorting-associated protein 11 [K20179]
vps16 (128526080): vacuolar protein sorting-associated protein 16 [K20180]
vps18 (128514966): vacuolar protein sorting-associated protein 18 [K20181]
vps33a (128508919): vacuolar protein sorting-associated protein 33A [K20182]
vps39 (128535773): Vam6/Vps39-like protein vacuolar protein sorting-associated protein 39 [K20183]
vps41 (128514139): vacuolar protein sorting-associated protein 41 [K20184]
mon1bb (128511103): vacuolar fusion protein MON1 [K20195]
mon1a (128511656): vacuolar fusion protein MON1 [K20195]
atg16l2 (128533180): autophagy-related protein 16-2 [K20868]
uvrag (128545667): UV radiation resistance-associated gene protein [K21249]
cybb (128518766): NADPH oxidase 2 [K21421; EC 1.-.-.-]
hvcn1 (128545790): voltage-gated hydrogen channel 1 [K22644]
dnm2b (128506181): dynamin 2 [K23484; EC 3.6.5.5]
dnm2a (128519454): dynamin 2 [K23484; EC 3.6.5.5]
128515124: T-cell immunoglobulin and mucin domain-containing protein 4 [K26936]
ccz1 (128541724): vacuolar fusion protein CCZ1, animal type [K27045]
gapvd1 (128529883): GTPase-activating protein and VPS9 domain-containing protein 1 [K27566]
